EMBL GEMs Streptomyces thermovulgaris NRRL B 12375: Glyoxylate Metabolism
Organism: Streptomyces thermovulgaris NRRL B 12375
3 reactions and 1 gene.
The model file names no subsystems; reactions are grouped by the subsystem or pathway that their identifiers have in BiGG, VMH, KEGG or MetaCyc, so a group may be only a fragment of its pathway.

1. Glycerate kinase, EC 2.7.1.31
   ATP + (R)-Glycerate → 3-Phospho-D-glycerate + ADP + H+  (cytosol)

2. Glycolate dehydrogenase (NAD), EC 1.1.1.79
   Glyoxylate + H+ + NADH → Glycolate + NAD+  (cytosol)
   Genes: WP_086793689.1

3. OXACOAL, EC 6.2.1.8
   ATP + CoA + Oxalate → AMP + Oxalyl-CoA + Diphosphate  (cytosol)